Organism: Chlamydomonas reinhardtii
Source: MapMan bin assignment (PLAZA 5.0)

Genes assigned to this bin (1):
- CHLRE_10g461950v5 (uncharacterized protein)

MapMan bin: Protein homeostasis > ubiquitin-proteasome system > 26S proteasome > 20S core particle > beta-type components > component beta type-5
Identifier: 19.2.5.1.2.5
Parent bin: Protein homeostasis > ubiquitin-proteasome system > 26S proteasome > 20S core particle > beta-type components
